Nitrogen metabolism in Pedobacter heparinus DSM 2366
Subsystem of EMBL GEMs Pedobacter heparinus DSM 2366, a genome-scale metabolic model of Pedobacter heparinus DSM 2366. It holds 8 reactions and 7 genes.
The model file names no subsystems; reactions are grouped by the subsystem or pathway that their identifiers have in BiGG, VMH, KEGG or MetaCyc, so a group may be only a fragment of its pathway.

- Agmatine + H2O → H+ + Ammonium + N-Carbamoylputrescine in the cytosol. Agmatine deaminase (EC 3.5.3.12), encoded by WP_012780862.1.
- 2 H+ + 2 H2O + N-Carbamoylputrescine → Bicarbonate + Ammonium + Putrescine in the cytosol. N-carbamoylputrescine amidohydrolase, encoded by WP_012780861.1.
- Allantoin + H2O → Allantoate + H+ in the cytosol. Allantoinase (EC 3.5.2.5), encoded by WP_015807723.1 or WP_015809033.1 or WP_015809973.1.
- CO2 + 5,10-Methylenetetrahydrofolate + NADH + Ammonium → Glycine + NAD+ + 5,6,7,8-Tetrahydrofolate in the cytosol. GLYCL 2 (EC 2.1.2.10), encoded by WP_012780583.1.
- CO2 + H2O ⇌ Carbonic acid in the cytosol. Carboxylic acid dissociation, encoded by WP_012780810.1.
- 3 Ubiquinol-8 [cytosol] + 2 H+ [periplasm] + Nitrite [periplasm] → 3 Ubiquinone-8 [cytosol] + 2 H2O [periplasm] + Ammonium [periplasm]. Nitrite Reductase (Ubiquinole-8, periplasm), no gene assigned.
- 3 Menaquinol 8 [cytosol] + 2 H+ [periplasm] + Nitrite [periplasm] → 3 Menaquinone 8 [cytosol] + 2 H2O [periplasm] + Ammonium [periplasm]. Nitrite Reductase (Menaquinole-8, periplasm), no gene assigned.
- 2 H+ + H2O + (-)-Ureidoglycolate → CO2 + Glyoxylate + 2 Ammonium in the cytosol. Ureidoglycolate hydrolase (EC 3.5.3.19), no gene assigned.